Glyoxylate cycle in Solimonas terrae

Class: Carbohydrate metabolism. Proteins placed by automatic annotation (unreviewed entries).

Sub-pathway: (S)-malate from isocitrate
Step 2 of 2: malate synthase (EC 2.3.3.9). Genes: G7Y85_05430 (A0A6M2BQ43)
  glyoxylate + acetyl-CoA + H2O = (S)-malate + CoA + H(+) [RHEA:18181]
